# External stimuli response > biotic stress > pathogen-associated molecular pattern (PAMP) > PTI (pattern-triggered immunity) network > fungal elicitor response > CEBiP chitin receptor kinase

Organism: Arabidopsis thaliana
Source: MapMan bin assignment (Mercator4 X4, Ensembl Plants 39)

Genes assigned to this bin (1):
- LYM2 (lysm domain GPI-anchored protein 2 precursor)

Identifier: 26.6.1.1.2.2
Parent bin: External stimuli response > biotic stress > pathogen-associated molecular pattern (PAMP) > PTI (pattern-triggered immunity) network > fungal elicitor response
